MapMan bin: Cell wall organisation > hemicellulose > xyloglucan > biosynthesis
Species: Quercus lobata
Database: MapMan bin assignment (PLAZA 5.0)
Identifier: 21.2.1.1
Parent bin: Cell wall organisation > hemicellulose > xyloglucan
Child terms with annotated genes: Cell wall organisation > hemicellulose > xyloglucan > biosynthesis > 1,4-beta-glucan synthase (CSLC) (4); Cell wall organisation > hemicellulose > xyloglucan > biosynthesis > 1,6-alpha-xylosyltransferase (XXT) (4); Cell wall organisation > hemicellulose > xyloglucan > biosynthesis > 1,2-beta-galactosyltransferase (MUR3) (1); Cell wall organisation > hemicellulose > xyloglucan > biosynthesis > 1,2-alpha-fucosyltransferase (FUT) (6); Cell wall organisation > hemicellulose > xyloglucan > biosynthesis > galacturonosyltransferase (XUT1) (1); Cell wall organisation > hemicellulose > xyloglucan > biosynthesis > galactosyltransferase (XLT2) (2)

Cell wall organisation > hemicellulose > xyloglucan > biosynthesis > 1,4-beta-glucan synthase (CSLC) (4):
CSLC04 CSLC5 CSLC6 LOC115992171

Cell wall organisation > hemicellulose > xyloglucan > biosynthesis > 1,6-alpha-xylosyltransferase (XXT) (4):
- LOC115965449 (probable xyloglucan 6-xylosyltransferase 5)
- LOC115978799 (probable xyloglucan 6-xylosyltransferase 3)
- QL03p069734
- XT2 (UDP-xylosyltransferase 2)

Cell wall organisation > hemicellulose > xyloglucan > biosynthesis > 1,2-beta-galactosyltransferase (MUR3) (1):
- LOC115960186 (xyloglucan galactosyltransferase MUR3-like)

Cell wall organisation > hemicellulose > xyloglucan > biosynthesis > 1,2-alpha-fucosyltransferase (FUT) (6):
- LOC115964022 (galactoside 2-alpha-L-fucosyltransferase-like)
- LOC115973072 (galactoside 2-alpha-L-fucosyltransferase-like)
- QL03p069154
- QL03p069181
- QL03p069226
- QL93p1999_0201

Cell wall organisation > hemicellulose > xyloglucan > biosynthesis > galacturonosyltransferase (XUT1) (1):
LOC115971090

Cell wall organisation > hemicellulose > xyloglucan > biosynthesis > galactosyltransferase (XLT2) (2):
LOC115971328, LOC115971330
